A KEGG organism pathway
Organism: Phodopus roborovskii (desert hamster) (Eukaryotes > Animals > Mammals > Rodents)
The steps and any description are KEGG's general ones. This genome's genes are matched to them by orthology.

[Interactions and regulation (reference wiring, genes placed by orthology)]
- Amfr activates the complex of Uba52 group (Uba52, Rps27a, Ubb, Ubc, 127225578 [RP-S27Ae], 127238325 [RP-S27Ae]) + Mfn1 group (Mfn1, Mfn2, Rhot1, Rhot2, Fkbp8, Tomm70) by ubiquitination.
- Smurf2/Smurf1 activates the complex of Uba52 group + Mfn1 group by ubiquitination.
- Traf2 activates the complex of Uba52 group + Mfn1 group by ubiquitination.
- Marchf5 activates the complex of Uba52 group + Mfn1 group by ubiquitination.
- Ambra1 activates Pink1 and Huwe1.
- Pink1 activates Bcl2l1 by phosphorylation.
- Bcl2l1 inhibits Pgam5.
- Pgam5 inhibits Fundc1 by dephosphorylation.
- Fundc1 binds Gabarap group (Gabarap, Gabarapl2, Gabarapl1, Map1lc3a, Map1lc3b, 127214240 [GABARAP], 127217024 [GABARAP]).
- Huwe1 activates the complex of Uba52 group + Mfn1 group by ubiquitination.
- The complex of Pink1 + Tomm40l/Tomm40 + Tomm70 + Tomm20l group (Tomm20l, Tomm20, 127232379 [TOM20], 127235101 [TOM20]) activates Siah1, Arih1 and Becn1.
- The complex of Pink1 + Tomm40l/Tomm40 + Tomm70 + Tomm20l group activates Prkn by phosphorylation.
- Arih1 activates the complex of Uba52 group + Mfn1 group by ubiquitination.
- Siah1 activates the complex of Uba52 group + Mfn1 group by ubiquitination.
- Prkn activates the complex of Uba52 group + Mfn1 group by ubiquitination.
- Prkn inhibits Mfn2.
- Mfn2 binds Opa1.
- Mul1 activates the complex of Uba52 group + Mfn1 group by ubiquitination.
- Tbk1 activates Sqstm1, Calcoco2 and Optn by phosphorylation.
- Calcoco2 binds Gabarap group.
- Sqstm1 binds Gabarap group.
- Optn binds Gabarap group.
- Usp8 activates Prkn.
- Usp15 inhibits Mfn1 group.
- Mfn1 group binds Tax1bp1, Sqstm1, Calcoco2, Optn and Nbr1.
- Tax1bp1 binds Gabarap group.
- Nbr1 binds Gabarap group.
- Usp30 inhibits Mfn1 group.
- Csnk2a1/Csnk2a2/Csnk2b inhibits Fundc1 by phosphorylation.
- Src inhibits Fundc1 by phosphorylation.
- Ulk1 activates Fundc1, Bnip3 and Bnip3l by phosphorylation.
- Bnip3l binds Gabarap group.
- Bnip3 binds Gabarap group.
- Eif2ak3 phosphorylates Eif2s1.
- Eif2s1 activates Atf4.
- Atf4 induces expression of Prkn.
- Hras group (Hras, Kras, Nras, Mras, Rras, Rras2) indirectly activates Hif1a.
- Hif1a induces expression of Bnip3 and Bnip3l.
- Mapk9/Mapk10/Mapk8 activates Jun by phosphorylation.
- E2f1 induces expression of Bnip3.
- Rela represses expression of Bnip3.
- Bcl2l13 binds Gabarap group.
- Fkbp8 binds Gabarap group.
- Mul1 binds Gabarap group.
- Samm50 binds Gabarap group.
- Phb2 binds Gabarap group.
- Nlrx1 binds Gabarap group.
- Mtx3/Mtx2/Mtx1 binds Gabarap group.
- Foxo3 activates Cited2.
- Cited2 represses expression of Bnip3l.
- Sp1 induces expression of Bnip3l.
- Tp53/127231704 [TP53] induces expression of Bnip3l.
- Rabgef1 activates Rab5a/Rab5b/Rab5c.
- The complex of Mon1b/Mon1a + Ccz1 activates Rab7a/Rab7b.
- Prkn indirectly activates Mitf, Tfeb and Tfe3.
- Fis1 activates Tbc1d15/Tbc1d17.
- Tbc1d15/Tbc1d17 activates Rab7a/Rab7b.

[Genes]
- Hras (127228530): GTPase HRas [K02833]
- Uba52 (127217207): ubiquitin-60S ribosomal protein L40 [K02927]
- 127225578: ubiquitin-40S ribosomal protein S27a-like [K02977]
- Rps27a (127234025): ubiquitin-40S ribosomal protein S27a [K02977]
- 127238325: LOW QUALITY PROTEIN: ubiquitin-40S ribosomal protein S27a-like [K02977]
- Csnk2a1 (127228685): casein kinase II subunit alpha [K03097; EC 2.7.11.1]
- Csnk2a2 (127234877): casein kinase II subunit alpha' isoform X1 [K03097; EC 2.7.11.1]
- Csnk2b (127224338): casein kinase II subunit beta [K03115]
- Traf2 (127222603): TNF receptor-associated factor 2 isoform X1 [K03173; EC 2.3.2.27]
- Eif2s1 (127230900): translation initiation factor 2 subunit 1 [K03237]
- Atf4 (127225814): cyclic AMP-dependent transcription factor ATF-4 [K04374]
- Mapk9 (127219360): mitogen-activated protein kinase 9 isoform X1 [K04440; EC 2.7.11.24]
- Mapk10 (127232178): mitogen-activated protein kinase 10 isoform X1 [K04440; EC 2.7.11.24]
- Mapk8 (127235390): mitogen-activated protein kinase 8 isoform X1 [K04440; EC 2.7.11.24]
- Jun (127224952): transcription factor Jun [K04448]
- Tp53 (127219059): cellular tumor antigen p53 isoform X1 [K04451]
- 127231704: cellular tumor antigen p53-like [K04451]
- Siah1 (127229939): E3 ubiquitin-protein ligase SIAH1 isoform X1 [K04506; EC 2.3.2.27]
- Prkn (127237704): E3 ubiquitin-protein ligase parkin [K04556; EC 2.3.2.31]
- Bcl2l1 (127228545): Bcl-2-like 1 (apoptosis regulator Bcl-X) [K04570]
- Smurf2 (127218217): E3 ubiquitin-protein ligase SMURF2 [K04678; EC 2.3.2.26]
- Smurf1 (127237278): E3 ubiquitin-protein ligase SMURF1 isoform X1 [K04678; EC 2.3.2.26]
- Sp1 (127226146): transcription factor Sp1 [K04684]
- Rela (127228707): transcription factor p65 isoform X1 [K04735]
- Tbk1 (127215702): serine/threonine-protein kinase TBK1 [K05410; EC 2.7.11.10]
- Pink1 (127213306): serine/threonine-protein kinase PINK1, mitochondrial [K05688; EC 2.7.11.1]
- Src (127224653): proto-oncogene tyrosine-protein kinase Src isoform X1 [K05704; EC 2.7.10.2]
- Mfn2 (127213366): mitofusin 2 [K06030; EC 3.6.5.-]
- Samm50 (127225891): outer membrane protein insertion porin family [K07277]
- Kras (127213087): GTPase KRas isoform X1 [K07827]
- Nras (127233129): GTPase NRas [K07828]
- Rras (127213862): Ras-related protein R-Ras [K07829]
- Rras2 (127228221): Ras-related protein R-Ras2 [K07830]
- Mras (127237998): Ras-related protein M-Ras [K07831]
- Rhot1 (127218795): mitochondrial Rho GTPase 1 [K07870; EC 3.6.5.-]
- Rhot2 (127219493): mitochondrial Rho GTPase 2 [K07871; EC 3.6.5.-]
- Rab5a (127236500): Ras-related protein Rab-5A [K07887]
- Rab5b (127215618): Ras-related protein Rab-5B [K07888]
- Rab5c (127216257): Ras-related protein Rab-5C [K07889]
- Rab7a (127235991): ras-related protein Rab-7a [K07897; EC 3.6.5.2]
- Rab7b (127236449): Ras-related protein Rab-7B [K07898]
- Hif1a (127230692): hypoxia-inducible factor 1-alpha isoform X1 [K08268]
- Becn1 (127216630): beclin-1 isoform X1 [K08334]
- 127214240: GABA(A) receptor-associated protein [K08341]
- 127217024: GABA(A) receptor-associated protein [K08341]
- Gabarap (127219025): GABA(A) receptor-associated protein [K08341]
- Gabarapl2 (127234685): GABA(A) receptor-associated protein [K08341]
- Gabarapl1 (127239134): GABA(A) receptor-associated protein [K08341]
- Ubb (127219148): polyubiquitin-B isoform X1 [K08770]
- Ubc (127236973): polyubiquitin-C isoform X1 [K08770]
- Eif2ak3 (127235535): eukaryotic translation initiation factor 2-alpha kinase 3 [K08860; EC 2.7.11.1]
- Tfe3 (127218646): transcription factor E3 [K09105]
- Foxo3 (127215176): forkhead box protein O3 [K09408]
- Mitf (127236072): microphthalmia-associated transcription factor isoform X1 [K09455]
- Fkbp8 (127217201): peptidyl-prolyl cis-trans isomerase FKBP8 isoform X1 [K09574; EC 5.2.1.8]
- Map1lc3a (127228212): microtubule-associated proteins 1A/1B light chain 3A [K10435]
- Map1lc3b (127234628): microtubule-associated proteins 1A/1B light chain 3B [K10435]
- Huwe1 (127217689): E3 ubiquitin-protein ligase HUWE1 isoform X1 [K10592; EC 2.3.2.26]
- Amfr (127230015): E3 ubiquitin-protein ligase AMFR [K10636; EC 2.3.2.36]
- Marchf5 (127233223): E3 ubiquitin-protein ligase MARCHF5 isoform X1 [K10660; EC 2.3.2.27]
- Tomm40l (127223565): mitochondrial import receptor subunit TOM40 [K11518]
- Tomm40 (127238851): mitochondrial import receptor subunit TOM40 [K11518]
- Usp8 (127221505): ubiquitin carboxyl-terminal hydrolase 8 [K11839; EC 3.4.19.12]
- Usp30 (127215957): ubiquitin carboxyl-terminal hydrolase 30 [K11851; EC 3.4.19.12]
- Arih1 (127231825): E3 ubiquitin-protein ligase ARIH1 [K11968; EC 2.3.2.31]
- Nlrx1 (127231595): NLR family member X1 [K12653]
- Vcp (127224579): transitional endoplasmic reticulum ATPase [K13525]
- 127225551: transitional endoplasmic reticulum ATPase [K13525]
- Sqstm1 (127219353): sequestosome-1 isoform X1 [K14381]
- Bnip3 (127228484): BCL2/adenovirus E1B 19 kDa protein-interacting protein 3 [K15464]
- Bnip3l (127230237): BCL2/adenovirus E1B 19 kDa protein-interacting protein 3-like [K15465]
- Bcl2l13 (127236112): Bcl-2-like protein 13 [K15485]
- Tfeb (127236779): transcription factor EB isoform X1 [K15590]
- Pgam5 (127215913): serine/threonine-protein phosphatase PGAM5, mitochondrial isoform X1 [K15637; EC 3.1.3.16]
- Mul1 (127213308): mitochondrial ubiquitin ligase activator of NFKB 1 [K15688; EC 2.3.2.27]
- Opa1 (127227037): dynamin-like 120 kDa protein, mitochondrial isoform X1 [K17079; EC 3.6.5.5]
- Phb2 (127213044): prohibitin 2 [K17081]
- E2f1 (127228116): transcription factor E2F1 [K17454]
- Tomm70 (127227397): mitochondrial import receptor subunit TOM70 [K17768]
- Tomm20l (127230668): mitochondrial import receptor subunit TOM20 [K17770]
- 127232379: mitochondrial import receptor subunit TOM20 [K17770]
- Tomm20 (127234421): mitochondrial import receptor subunit TOM20 [K17770]
- 127235101: mitochondrial import receptor subunit TOM20 [K17770]
- Mtx3 (127221070): metaxin [K17776]
- Mtx2 (127222393): metaxin [K17776]
- Mtx1 (127233061): metaxin [K17776]
- Atg9a (127226459): autophagy-related protein 9 [K17907]
- Atg9b (127235669): autophagy-related protein 9 [K17907]
- Fis1 (127236945): mitochondrial fission 1 protein [K17969]
- Ambra1 (127222235): activating molecule in BECN1-regulated autophagy protein 1 [K17985]
- Fundc1 (127218323): FUN14 domain-containing protein 1 [K17986]
- Nbr1 (127216749): next to BRCA1 gene 1 protein [K17987]
- Tbc1d17 (127213929): TBC1 domain family member 17 [K19945]
- Optn (127237482): optineurin [K19946]
- Rabgef1 (127236881): Rab5 GDP/GTP exchange factor [K20131]
- Tbc1d15 (127215747): TBC1 domain family member 15 [K20168]
- Mon1b (127234762): vacuolar fusion protein MON1 [K20195]
- Mon1a (127236839): vacuolar fusion protein MON1 [K20195]
- Usp15 (127215695): ubiquitin carboxyl-terminal hydrolase 15 isoform X1 [K21343; EC 3.4.19.12]
- Tax1bp1 (127235497): Tax1-binding protein 1 [K21347]
- Calcoco2 (127238754): calcium-binding and coiled-coil domain-containing protein 2 [K21348]
- Mfn1 (127223330): mitofusin 1 [K21356; EC 3.6.5.-]
- Ulk1 (127215928): serine/threonine-protein kinase ULK1 [K21357; EC 2.7.11.1]
- Cited2 (127215032): Cbp/p300-interacting transactivator 2 [K21361]
- Ccz1 (127237331): vacuolar fusion protein CCZ1, animal type [K27045]

The pathway described above: Mitophagy - animal - Phodopus roborovskii (desert hamster)
KEGG pathway prob04137
Class: Cellular Processes > Transport and catabolism

Mitochondria act as the energy powerhouse of the cell, and are essential for eukaryotic cells to grow and function normally. However, deleterious byproducts of oxidative phosphorylation process called reactive oxidative species (ROS) lead to mitochondrial dysfunction. If the damage is too excessive to be repaired, such mitochondria are selectively recognized and targeted for degradation by a specific mode of autophagy, termed mitophagy. The loss of the mitochondrial membrane potential can induce mitophagy, involving the kinase PINK1 and the E3 ligase Parkin. PINK1 serves as the sensor for the mitochondrial depolarization and recruits Parkin, followed by ubiquitin-dependent recruitment of mitophagy receptors. There are also several PINK1/Parkin-independent mitophagy pathways, in which a group of LIR-containing receptors are required in response to different stimuli. Mitophagy contributes to the maintenance of a healthy mitochondrial network and the prevention of programmed cell death.
